Organism: Vulpes vulpes. Proteins placed by automatic annotation (unreviewed entries).

Sub-pathway: (R)-lactate from methylglyoxal
Step 1 of 2: lactoylglutathione lyase (EC 4.4.1.5). Genes: GLO1 (A0A3Q7RLE0)
  (R)-S-lactoylglutathione = methylglyoxal + glutathione [RHEA:19069]

Pathway: methylglyoxal degradation (secondary metabolite metabolism) in Vulpes vulpes.
